CTP biosynthesis via salvage pathway in Physcomitrium patens

Class: Pyrimidine metabolism. Proteins placed by automatic annotation (unreviewed entries).

Sub-pathway: CTP from cytidine
Step 1 of 3: uridine/cytidine kinase (EC 2.7.1.48). Genes: LOC112273935 (A9U401), LOC112275295 (A0A2K1IND7), LOC112295335 (A0A2K1J0E7)
  uridine + ATP = UMP + ADP + H(+) [RHEA:16825]
  cytidine + ATP = CMP + ADP + H(+) [RHEA:24674]
Step 1 of 3: uridine/cytidine kinase (EC 2.7.1.48). Genes: LOC112292509 (A0A2K1JC49), Pp3c9_5950 (A0A2K1K283), LOC112275295 (A0A7I4CD65)
  cytidine + ATP = CMP + ADP + H(+) [RHEA:24674]
  uridine + ATP = UMP + ADP + H(+) [RHEA:16825]
